L-threonine degradation via oxydo-reductase pathway in Rahnella aquatilis CIP 78.65 = ATCC 33071

Class: Amino-acid degradation. Proteins placed by automatic annotation (unreviewed entries).

Sub-pathway: glycine from L-threonine
Step 1 of 2: L-threonine 3-dehydrogenase (EC 1.1.1.103). Genes: tdh (Rahaq2_4459, H2IY71)
  L-threonine + NAD(+) = (2S)-2-amino-3-oxobutanoate + NADH + H(+) [RHEA:13161]
Step 2 of 2: glycine C-acetyltransferase (EC 2.3.1.29). Genes: kbl (Rahaq2_4460, H2IY72)
  glycine + acetyl-CoA = (2S)-2-amino-3-oxobutanoate + CoA [RHEA:20736]
